Path2Models BMID000000140689: Glucosinolate biosynthesis
Organism: Uncultured termite group 1 bacterium phylotype Rs-D17
3 reactions and 2 genes.
The model assigns no subsystems; reactions are grouped by the KEGG pathway of their KEGG reaction, so a group may be only a fragment of its pathway. Arrows are two-way because the pipeline did not curate directions.

reaction | equation | compartment | EC | gene rule | PMID
MNXR32586_i: L-Valine:2-oxoglutarate aminotransferase | 3-methyl-2-oxobutanoate + L-glutamate <-> L-valine zwitterion + 2-oxoglutarate | intracellular | 2.6.1.42, 2.6.1.6 | TGRD_646 or MetaCyc_GJAD_690_MONOMER | -
MNXR31743_i: L-Isoleucine:2-oxoglutarate aminotransferase | 2-oxoglutarate + L-isoleucine zwitterion <-> (S)-3-methyl-2-oxovalerate + L-glutamate | intracellular | 2.6.1.42, 2.6.1.67 | TGRD_646 or MetaCyc_GJAD_690_MONOMER | -
MNXR31792_i: L-Leucine:2-oxoglutarate aminotransferase | 4-methyl-2-oxopentanoate + L-glutamate <-> L-leucine zwitterion + 2-oxoglutarate | intracellular | 2.6.1.42, 2.6.1.6, 2.6.1.67 | TGRD_646 or MetaCyc_GJAD_690_MONOMER | -